# RNA processing > RNA modification > mRNA methylation > adenosine N6-methylation > adenosine N6-methyltransferase complex > regulatory component VIR

Organism: Chenopodium quinoa
Source: MapMan bin assignment (MapMan store resource 546)

Genes assigned to this bin (2):
- aur62027347-ra
- aur62040133-ra

Identifier: 16.2.5.1.1.4
Parent bin: RNA processing > RNA modification > mRNA methylation > adenosine N6-methylation > adenosine N6-methyltransferase complex
